Organism: Cucumis sativus L.
Source: MapMan bin assignment (PLAZA 5.0)

Genes assigned to this bin (2):
- CsaV3_6G042090
- CsaV3_6G047890

MapMan bin: Multi-process regulation > UPR (Unfolded Protein Response) signalling > IRE1-bZIP60 pathway > bifunctional protein kinase and ribonuclease (IRE1)
Identifier: 27.11.1.1
Parent bin: Multi-process regulation > UPR (Unfolded Protein Response) signalling > IRE1-bZIP60 pathway
